Molybdopterin biosynthesis in Geomonas terrae

Class: Cofactor biosynthesis. Proteins placed by automatic annotation (unreviewed entries).

Member: molybdopterin adenylyltransferase (EC 2.7.7.75). Genes: E4633_07735 (A0A4S1CF70)
  molybdopterin + ATP + H(+) = adenylyl-molybdopterin + diphosphate [RHEA:31331]
Member: molybdopterin molybdotransferase (EC 2.10.1.1). Genes: E4633_17570 (A0A4S1CCP6), E4633_07745 (A0A4S1CFD1), E4633_08270 (A0A4S1CFI4)
  adenylyl-molybdopterin + molybdate = Mo-molybdopterin + AMP + H(+) [RHEA:35047]
Member: GTP 3',8-cyclase (EC 4.1.99.22). Genes: moaA (E4633_17545, A0A4S1CBP9), moaA (E4633_07750, A0A4S1CF93)
  GTP + AH2 + S-adenosyl-L-methionine = (8S)-3',8-cyclo-7,8-dihydroguanosine 5'-triphosphate + 5'-deoxyadenosine + L-methionine + A + H(+) [RHEA:49576]
Member: cyclic pyranopterin monophosphate synthase (EC 4.6.1.17). Genes: moaC (E4633_07740, A0A4S1CGK8)
  (8S)-3',8-cyclo-7,8-dihydroguanosine 5'-triphosphate = cyclic pyranopterin phosphate + diphosphate [RHEA:49580]
